miR-582 (seed UACAGUU)
Bos taurus, TargetScanHuman 8.0

Members: bta-miR-582 UUACAGUUGUUCAACCAGUUACU

Method: default predictions from seed matches in 3' UTRs; a lower score predicts stronger repression; sites lie in this species' sequence aligned to the human 3' UTR, and genes are matched by the human symbol

Cumulative weighted context++ score -0.4 or lower (25):
PPIH HNRNPA3 RP11-122A3.2 MAP7D1 CRISPLD1 C2orf49 OSTF1 AP1S1 CCDC178 THAP1 RP11-176H8.1 ABCC8 NUP37 FAM168B BMP10 NOVA1 PAXBP1 MINDY3 MAEA TTK CEP57L1 ZNF804A GTF2H2 MSRB3 RTN4

Score from -0.4 to -0.2 (114):
- ACSL6 (acyl-CoA synthetase long chain family member 6)
- AKIRIN2 (akirin 2)
- AKR1B1 (aldo-keto reductase family 1, member B1 (aldose reductase))
- ANKRD44 (ankyrin repeat domain 44)
- ANKRD54 (ankyrin repeat domain 54)
- APC (APC regulator of WNT signaling pathway)
- AQP4 (aquaporin 4)
- ARHGAP19 (Rho GTPase activating protein 19)
- ATP5F1E (ATP synthase F1 subunit epsilon)
- B3GAT1 (beta-1,3-glucuronyltransferase 1)
- BZW1 (basic leucine zipper and W2 domains 1)
- C11orf87
- C16orf72
- C2orf88
- CAMSAP2 (calmodulin regulated spectrin associated protein family member 2)
- CASKIN2 (CASK interacting protein 2)
- CASP3 (caspase 3)
- CCN3 (cellular communication network factor 3)
- CDYL (chromodomain Y like)
- CEMIP2 (cell migration inducing hyaluronidase 2)
- CHODL (chondrolectin)
- CMIP (c-Maf inducing protein)
- CNST (consortin, connexin sorting protein)
- COG3 (component of oligomeric golgi complex 3)
- COQ10B (coenzyme Q10B)
- COX7C (cytochrome c oxidase subunit 7C)
- CPNE8 (copine 8)
- CREBZF (CREB/ATF bZIP transcription factor)
- CXXC4 (CXXC finger protein 4)
- CYLC1 (cylicin 1)
- DNAJA1 (DnaJ heat shock protein family (Hsp40) member A1)
- DOK6 (docking protein 6)
- EIF4G2 (eukaryotic translation initiation factor 4 gamma 2)
- EMC7 (ER membrane protein complex subunit 7)
- EPC2 (enhancer of polycomb homolog 2)
- EPS8 (EGFR pathway substrate 8, signaling adaptor)
- ERGIC2 (ERGIC and golgi 2)
- ERO1A (endoplasmic reticulum oxidoreductase 1 alpha)
- ETV1 (ETS variant transcription factor 1)
- EWSR1 (EWS RNA binding protein 1)
- FAM91A1 (family with sequence similarity 91 member A1)
- FBXO33 (F-box protein 33)
- FGF9 (fibroblast growth factor 9)
- FOXC1 (forkhead box C1)
- FOXG1 (forkhead box G1)
- FZD2 (frizzled class receptor 2)
- GABRB1 (gamma-aminobutyric acid type A receptor subunit beta1)
- GALNT18 (polypeptide N-acetylgalactosaminyltransferase 18)
- GLI3 (GLI family zinc finger 3)
- GPR82 (G protein-coupled receptor 82)
- GPX8 (glutathione peroxidase 8 (putative))
- GRIP1 (glutamate receptor interacting protein 1)
- GSDME (gasdermin E)
- H2AZ2 (H2A.Z variant histone 2)
- HMGB2 (high mobility group box 2)
- HMGB3 (high mobility group box 3)
- HNF4G (hepatocyte nuclear factor 4 gamma)
- INSIG2 (insulin induced gene 2)
- IQCJ-SCHIP1
- KMT2E (lysine methyltransferase 2E (inactive))
- MAPRE1 (microtubule associated protein RP/EB family member 1)
- MEX3B (mex-3 RNA binding family member B)
- MITF (melanocyte inducing transcription factor)
- NR5A2 (nuclear receptor subfamily 5 group A member 2)
- NREP (neuronal regeneration related protein)
- PARD6B (par-6 family cell polarity regulator beta)
- PDHA1 (pyruvate dehydrogenase E1 subunit alpha 1)
- PDHX (pyruvate dehydrogenase complex component X)
- PHF13 (PHD finger protein 13)
- PHF6 (PHD finger protein 6)
- PIM1 (Pim-1 proto-oncogene, serine/threonine kinase)
- PLEKHM3 (pleckstrin homology domain containing M3)
- PPP1R13B (protein phosphatase 1 regulatory subunit 13B)
- PPP2R5A (protein phosphatase 2 regulatory subunit B'alpha)
- PRDM12 (PR/SET domain 12)
- PRKACB (protein kinase cAMP-activated catalytic subunit beta)
- RASL11B (RAS like family 11 member B)
- RBM15B (RNA binding motif protein 15B)
- REL (REL proto-oncogene, NF-kB subunit)
- RGS17 (regulator of G protein signaling 17)
- RHOQ (ras homolog family member Q)
- RMND5A (required for meiotic nuclear division 5 homolog A)
- RNF125 (ring finger protein 125)
- RNF135 (ring finger protein 135)
- ROBO2 (roundabout guidance receptor 2)
- RTN4RL1 (reticulon 4 receptor like 1)
- RUNX3 (RUNX family transcription factor 3)
- SCHIP1 (schwannomin interacting protein 1)
- SCN1A (sodium voltage-gated channel alpha subunit 1)
- SENP2 (SUMO specific peptidase 2)
- SEPT11
- SLAIN1 (SLAIN motif family member 1)
- SLC16A1 (solute carrier family 16 member 1)
- SLC39A14 (solute carrier family 39 member 14)
- SLC4A4 (solute carrier family 4 member 4)
- SLITRK2 (SLIT and NTRK like family member 2)
- SMC3 (structural maintenance of chromosomes 3)
- SNN (stannin)
- SOCS5 (suppressor of cytokine signaling 5)
- SOX9 (SRY-box transcription factor 9)
- STARD13 (StAR related lipid transfer domain containing 13)
- TENT4B (terminal nucleotidyltransferase 4B)
- TGFBR1 (transforming growth factor beta receptor 1)
- TLX2 (T cell leukemia homeobox 2)
- TMPRSS2 (transmembrane serine protease 2)
- TNKS2 (tankyrase 2)
- TPMT (thiopurine S-methyltransferase)
- UBE2D3 (ubiquitin conjugating enzyme E2 D3)
- UBE2H (ubiquitin conjugating enzyme E2 H)
- VSX2 (visual system homeobox 2)
- VWC2L (von Willebrand factor C domain containing 2 like)
- ZBED4 (zinc finger BED-type containing 4)
- ZFHX4 (zinc finger homeobox 4)
- ZMAT3 (zinc finger matrin-type 3)

Score weaker than -0.2, or not scored (467):
CHD7 GOLGA1 SP8 PTPRG LRRTM3 PRKG2 PTPN11 ZNF148 PERP SFPQ GNPTG CCND3 BEND6 UGGT1 SESTD1 THBS2 MTCL2 ADPGK C8orf44-SGK3 ADAMTS5 UTRN CASTOR2 HMGB1 USP24 SLC20A2
SPTLC2 TES LSM14A IL1RAPL1 ATRX ZNF641 CACNA2D2 TMEM184B STIM2 LANCL3 SORT1 SRSF1 SSH1 HS6ST2 MTMR2 PPTC7 PANX2 PSMB5 CDH2 MAPK1IP1L DGKI MAP2K4 ARL8A OGA TMEM132D
TSHZ2 ATG7 ZMYM2 SRGAP3 ZNF618 EMSY TRIP11 HAPLN1 KCND3 PDE4D YTHDF3 RRAGD ZKSCAN1 GPR62 FOXP1 MPHOSPH9 TIMM8A RORA KLF12 PPIG CAND1 KCNAB3 RASAL2 ARPC4 CHSY1
RALGAPB SLC2A13 ETFDH PAPOLG NRAS ZFHX3 NPAT SLA2 NYAP2 SLITRK6 MSI1 CC2D1B TCF12 VLDLR IQSEC1 USP38 GET4 PGAM1 TXNL1 BRSK2 PRRT4 KCNN3 GRIN2A NOTCH1 CAV3
SHH RAB11FIP4 MIDN RASA2 CWC25 VANGL2 DENR MCTS1 NACC2 OGFRL1 NEK6 SLC25A53 PURG KDM3A NUFIP2 OSBPL6 TSR2 NRXN3 PHLDA1 RBM7 KAT6B LRIG2 CNOT7 SSBP2 WNK3
PMEPA1 URI1 RBMS2 KPNA2 MFSD6 SLC4A8 EIF4E TSPAN3 DAB2IP RBFOX2 NPAS3 CREB1 PURB C21orf91 LSM11 CREM TCF4 UBE2W TGIF2 NTPCR CDC42EP3 GRSF1 CSRNP2 PLCG1 YTHDC1
MYO10 GTF2B ATF2 MYO9A MTSS2 SPATA6 ZNF532 ZSWIM5 QTMAN C1orf213 HNRNPUL2 NFASC PEX7 KCNQ3 SPTBN1 CPD ICMT MYLK FAM168A MSH6 RUNX2 DCP2 IREB2 TBX18 MON2
SAP30L GUF1 RSF1 TOP1 CDH6 ZNF292 LMX1A GOLGB1 UNC119 LRP6 HNRNPK CAMK1D ANKRD52 FOXF1 PTPRK FAM199X RICTOR ANKS1A DMD SCN4B TSC22D2 HDGFL3 AAK1 USP47 HNRNPDL
MAP3K9 RASD2 SLC44A1 FZD4 NSD1 PDE4A SNX9 NFIB FOXO1 NAA15 TMED7 NCAM2 ADAM17 ANGEL2 PMM2 DCBLD2 GNAQ ARHGDIB HIF1A NACC1 COL12A1 SAP18 ULK2 TRAPPC8 SS18
CTDSPL2 SRSF10 SETD9 TXNDC12 KPNA6 XKRX AKAP13 ZC3H11A ROCK1 SIM1 TEAD1 PPP1CB SATB1 TAOK2 CPNE4 MAFK ITGB8 B4GALT1 C1orf21 METAP1 DR1 CCNJ UBR5 HMGCR GRID2
ZBTB20 CDKN2B MLLT3 RBMS1 YWHAZ BTAF1 BRPF1 CEP57 GNAI3 REV1 SHISA6 DYNC1LI1 SUPT16H PTPRU BAZ2B RPS6KA3 BLTP3B CHRAC1 CELF2 CLNS1A SGK3 SERINC3 LOC538674 SLC35E3 AZIN1
SCRIB ANKRD11 TULP4 IKZF4 NCK1 FBXO11 CNTNAP5 SPRY3 HOXD12 DCAF7 ZC3H12B AKT3 SLC26A2 CEP104 WAC SHANK2 EHMT1 ZNF24 ST6GALNAC3 FMR1 MED14 DDX3X ADGRL2 SPOCK1 ZNRF3
SOX5 VPS13D CXorf23 ZFAND5 SLC7A2 HSP90B1 SPAG9 POU2F2 MBNL3 TMEM11 CRLS1 ANK1 MRGBP ITSN1 LGR4 PRICKLE1 MOB1A HP1BP3 MTDH RGMA JAK2 USP14 ZNF629 KCNK12 MYO9B
CAMK2N1 C6orf141 SORBS1 ACVR1B SSPN C2orf91 PCF11 PTPN9 APP MIER1 LZIC CDC40 CENPP TSC22D1 SRRM4 DNAJC5 RABEP1 LSM14B EBF3 NFAT5 C20orf194 TMOD1 GMCL1 LPPR5 SOX13
TBL1XR1 CKAP4 BCL11B ZC3H13 PYGO1 ERMN VANGL1 EMP2 FBXO32 C7orf55-LUC7L2 RALGPS1 ABTB2 LRRC7 PHACTR2 TECTA KCNB1 TTBK2 DUSP3 PPARGC1B HCN1 TEX261 RBM18 ZBTB41 RTN2 IDH2
SCAI C16orf87 FBXW11 ZBTB10 RBMS3 KIAA1671 DPP8 ESRP1 PHF3 TET3 XPO4 MXD1 STX7 NRP1 MAP3K1 SLC35A2 SKP1 PDE7A LUC7L2 CSNK1A1 TSPAN18 NADK2 OTUD7A ANKRD33B TAOK1
CSMD1 ANKRD17 HNRNPA1 KPNA5 PBXIP1 RAB21 FBN1 ATF7IP SESN3 EIF5B BICRA TRIM24 MLEC AMBRA1 MAML2 ZNF704 THBS1 MYT1L CACNA1C HNRNPU KLHL28 BTBD7 MEIS1 MBD2 NPEPPS
IPMK ARHGAP35 ABI2 UBA6 TENM1 FOSL2 ZNF609 ABCB11 ZEB2 G3BP1 GPRIN3 LARP4 TBX20 ZFP36L2 XYLT1 IRS1 ACVR2B SH3PXD2A AP4E1 PLPP3 AGPS MEGF9 FOXP2 TBC1D24 ERC1
KRAS RAP2B TPRG1 SETBP1 CHCHD4 ARHGEF12 ATP1B2 RAB39B FHIP2A IGF2R PAX8 DAG1 SPCS3 SNTB2 SLC8A1 HIPK2 PISD
